7-cyano-7-deazaguanine biosynthesis in Pectobacterium fontis

Class: Purine metabolism. Proteins placed by automatic annotation (unreviewed entries).

Member: 6-carboxytetrahydropterin synthase (EC 4.1.2.50). Genes: OI69_08680 (A0A7V8L5I8)
  7,8-dihydroneopterin 3'-triphosphate + H2O = 6-carboxy-5,6,7,8-tetrahydropterin + triphosphate + acetaldehyde + 2 H(+) [RHEA:27966]
Member: 7-carboxy-7-deazaguanine synthase (EC 4.3.99.3). Genes: queE (OI69_08675, A0A7V8L5L6)
  6-carboxy-5,6,7,8-tetrahydropterin + H(+) = 7-carboxy-7-carbaguanine + NH4(+) [RHEA:27974]
Member: 7-cyano-7-deazaguanine synthase (EC 6.3.4.20). Genes: queC (OI69_04985, A0A7V8IKN5)
  7-carboxy-7-carbaguanine + NH4(+) + 2 ATP = 7-cyano-7-carbaguanine + 2 AMP + 2 diphosphate + 2 H(+) [RHEA:27982]
